Regulation of IFNA/IFNB signaling

Organism: Rattus norvegicus
Source: Reactome R-RNO-912694; GO: regulation of type I interferon-mediated signaling pathway (GO:0060338)

Inferred computationally, by protein orthology, from the curated human pathway; names of forms and residue numbers follow that pathway's proteins.

Evidence (PubMed): 16311601, 16710296, 10526574

Parent pathway: Interferon alpha/beta signaling

Steps, following the curated links (steps without a link are placed after those that make their inputs):

Step 1: Dephosphorylation of TYK2 by PTP1B
Reaction: H2O [cytosol] + IFNA/B:IFNAR2:p-JAK1:STAT2:IFNAR1:p-TYK2 [plasma membrane] -> IFNA/B:IFNAR2:p-JAK1:STAT2:IFNAR1:TYK2 [plasma membrane] + Pi [cytosol]
Enzyme or catalyst: PTPN1 [cytosol], protein tyrosine phosphatase activity (EC 3.1.3.48)
Where:
  IFNA/B:IFNAR2:p-JAK1:STAT2:IFNAR1:p-TYK2 = complex of IFNA/B:IFNAR2:p-JAK1:STAT2, IFNAR1:p-TYK2
  IFNA/B:IFNAR2:p-JAK1:STAT2 = complex of IFNA/B, IFNAR2:p-JAK1:STAT2
  IFNA/B = any of IFNA, IFNB1
  IFNA = any of Homologues of IFNA10, Homologues of IFNA2, IFNA5
  Homologues of IFNA10 = any of Ifna1(24-189), A0A8I5ZN08(24-189), Ifna4l1(24-189), A0A8I6A4N8(24-189), A0A8I6AEQ7(24-189), LOC120103158(24-189), A0A8I6ANZ6(24-189), LOC120103159(24-189), Ifna4(24-189), Ifna1 (Ifna5)(24-189)
  Homologues of IFNA2 = any of Ifna1(24-188), A0A8I5ZN08(24-188), Ifna4l1(24-188), A0A8I6A4N8(24-188), A0A8I6AEQ7(24-188), LOC120103158(24-188), A0A8I6ANZ6(24-188), LOC120103159(24-188), Ifna4(24-188), Ifna1 (Ifna5)(24-188)
  IFNAR2:p-JAK1:STAT2 = complex of p-Y-JAK1 homologue A0A8I6AM23, F7EYG9, IFNAR2-2
  p-Y-JAK1 homologue A0A8I6AM23: with O4'-phospho-L-tyrosine
  IFNAR1:p-TYK2 = complex of p-Y1054,Y1055-TYK2 (Tyk2), IFNAR1
  p-Y1054,Y1055-TYK2 (Tyk2): with O4'-phospho-L-tyrosine at 1055, O4'-phospho-L-tyrosine at 1054
  IFNA/B:IFNAR2:p-JAK1:STAT2:IFNAR1:TYK2 = complex of IFNAR1:TYK2, IFNA/B:IFNAR2:p-JAK1:STAT2
  IFNAR1:TYK2 = complex of TYK2, IFNAR1
Evidence (PubMed): 11694501
Follows, from another pathway: Activation of JAK kinases (in Interferon alpha/beta signaling)
Followed by: step 2

Step 2: Dephosphorylation of JAK1 by SHP1
Reaction: IFNA/B:IFNAR2:p-JAK1:STAT2:IFNAR1:TYK2 [plasma membrane] + H2O [cytosol] -> IFNA/B:IFNAR2:JAK1:STAT2:IFNAR1:TYK2 [plasma membrane] + Pi [cytosol]
Enzyme or catalyst: PTPN6 [cytosol], protein tyrosine phosphatase activity (EC 3.1.3.48)
Where:
  IFNA/B:IFNAR2:JAK1:STAT2:IFNAR1:TYK2 = complex of IFNAR1:TYK2, IFNA/B:IFNAR2:JAK1:STAT2
  IFNA/B:IFNAR2:JAK1:STAT2 = complex of IFNA/B, IFNAR2:JAK1:STAT2
  IFNAR2:JAK1:STAT2 = complex of F7EYG9, IFNAR2-2, A0A8I6AM23
Evidence (PubMed): 18508557, 8943354

Step 3: UBP43 binds IFNAR2 and prevents JAK1 interaction
Reaction: USP18 [cytosol] + IFNAR2-2 [plasma membrane] -> IFNAR2c:UBP43 [plasma membrane]
Where:
  IFNAR2c:UBP43 = complex of USP18, IFNAR2-2
Evidence (PubMed): 16710296

Step 4: Dephosphorylation of STAT1 by SHP2
Reaction: IFNA/B:IFNAR2:p-JAK1:STAT2:p-IFNAR1:p-TYK2:p-STAT2:p-STAT1 [plasma membrane] + H2O [cytosol] -> IFNA/B:IFNAR2:p-JAK1:STAT2:p-IFNAR1:p-TYK2:p-STAT2:STAT1 [plasma membrane] + Pi [cytosol]
Enzyme or catalyst: PTPN11 [cytosol], protein tyrosine phosphatase activity (EC 3.1.3.48)
Where:
  IFNA/B:IFNAR2:p-JAK1:STAT2:p-IFNAR1:p-TYK2:p-STAT2:p-STAT1 = complex of IFNA/B, IFNAR2:p-JAK1:STAT2, p-STAT2:p-STAT1:p-IFNAR1:p-TYK2
  p-STAT2:p-STAT1:p-IFNAR1:p-TYK2 = complex of p-Y1054,Y1055-TYK2 (Tyk2), phospho-Ifnar1, p-STAT2:p-STAT1
  phospho-Ifnar1: with O4'-phospho-L-tyrosine at 466, O4'-phospho-L-tyrosine at 481
  p-STAT2:p-STAT1 = complex of phospho-Stat1 (Stat4)(1-750) {O4'-phospho-L-tyrosine at 701}, p-Y690-STAT2 homologue F7EYG9
  p-Y690-STAT2 homologue F7EYG9: with O4'-phospho-L-tyrosine at 690
  IFNA/B:IFNAR2:p-JAK1:STAT2:p-IFNAR1:p-TYK2:p-STAT2:STAT1 = complex of IFNA/B, IFNAR2:p-JAK1:STAT2, p-STAT2:STAT1:p-IFNAR1:p-TYK2
  p-STAT2:STAT1:p-IFNAR1:p-TYK2 = complex of p-STAT2:STAT1, p-Y1054,Y1055-TYK2 (Tyk2), phospho-Ifnar1
  p-STAT2:STAT1 = complex of p-Y690-STAT2 homologue F7EYG9, STAT1-1 (Stat4)
Evidence (PubMed): 18508557, 10022928

Genes (21): A0A8I5ZN08, A0A8I6A4N8, A0A8I6AEQ7, A0A8I6AM23, A0A8I6ANZ6, F7EYG9, Ifna1, Ifna4, Ifna4l1, Ifna5, Ifnar1, Ifnar2, Ifnb1, LOC120103158, LOC120103159, Ptpn1, Ptpn11, Ptpn6, Stat4, Tyk2, Usp18